Prostaglandin biosynthesis in Trichechus manatus latirostris

Class: Lipid metabolism. Proteins placed by automatic annotation (unreviewed entries).

Member: prostaglandin-E synthase (EC 5.3.99.3). Genes: PTGES3 (A0A2Y9DRY9)
  prostaglandin H2 = prostaglandin E2 [RHEA:12893]
Member: prostaglandin-E synthase (EC 5.3.99.3). Genes: PTGES2 (A0A2Y9DKI6)
  prostaglandin H2 = prostaglandin E2 [RHEA:12893]
  prostaglandin H2 = (12S)-hydroxy-(5Z,8E,10E)-heptadecatrienoate + malonaldehyde [RHEA:48644]
Member: prostaglandin-endoperoxide synthase (EC 1.14.99.1). Genes: PTGS2 (A0A2Y9DE95)
  (5Z,8Z,11Z,14Z)-eicosatetraenoate + AH2 + 2 O2 = prostaglandin H2 + A + H2O [RHEA:23728]
  (9Z,12Z)-octadecadienoate + AH2 + O2 = (13S)-hydroxy-(9Z,11E)-octadecadienoate + A + H2O [RHEA:75451]
  (9Z,12Z)-octadecadienoate + AH2 + O2 = (13R)-hydroxy-(9Z,11E)-octadecadienoate + A + H2O [RHEA:75455]
  (9Z,12Z)-octadecadienoate + AH2 + O2 = (9R)-hydroxy-(10E,12Z)-octadecadienoate + A + H2O [RHEA:75447]
  (9Z,12Z)-octadecadienoate + AH2 + O2 = (9S)-hydroxy-(10E,12Z)-octadecadienoate + A + H2O [RHEA:75459]
  (5Z,8Z,11Z,14Z)-eicosatetraenoate + 2 O2 = prostaglandin G2 [RHEA:42596]
  prostaglandin G2 + AH2 = prostaglandin H2 + A + H2O [RHEA:42600]
  (8Z,11Z,14Z)-eicosatrienoate + 2 O2 = prostaglandin G1 [RHEA:50424]
  (9Z,12Z)-octadecadienoate + AH2 + O2 = 13-hydroxy-(9Z,11E)-octadecadienoate + A + H2O [RHEA:50860]
  (5Z,8Z,11Z,14Z,17Z)-eicosapentaenoate + AH2 + O2 = (18R)-hydroxy-(5Z,8Z,11Z,14Z,16E)-eicosapentaenoate + A + H2O [RHEA:48836]
  (7Z,10Z,13Z,16Z,19Z)-docosapentaenoate + AH2 + O2 = 13R-hydroxy-(7Z,10Z,14E,16Z,19Z)-docosapentaenoate + A + H2O [RHEA:48852]
  (9Z,12Z)-octadecadienoate + AH2 + O2 = 9-hydroxy-(10E,12Z)-octadecadienoate + A + H2O [RHEA:50864]
  (5S)-hydroxy-(6E,8Z,11Z,14Z)-eicosatetraenoate + AH2 + O2 = (5S,11R)-dihydroxy-(6E,8Z,12E,14Z)-eicosatetraenoate + A + H2O [RHEA:48804]
  (5Z,8Z,11Z,14Z,17Z)-eicosapentaenoate + AH2 + O2 = (15S)-hydroxy-(5Z,8Z,11Z,13E,17Z)-eicosapentaenoate + A + H2O [RHEA:50196]
  2-(5Z,8Z,11Z,14Z)-eicosatetraenoyl-sn-glycero-3-phosphocholine + 2 O2 = 2-(prostaglandin G2)-sn-glycero-3-phosphocholine [RHEA:54212]
  (5Z,8Z,11Z,14Z)-eicosatetraenoate + AH2 + O2 = (15R)-hydroxy-(5Z,8Z,11Z,13E)-eicosatetraenoate + A + H2O [RHEA:50856]
  (5Z,8Z,11Z,14Z,17Z)-eicosapentaenoate + AH2 + O2 = (18S)-hydroxy-(5Z,8Z,11Z,14Z,16E)-eicosapentaenoate + A + H2O [RHEA:50200]
  (15S)-hydroperoxy-(5Z,8Z,11Z,13E)-eicosatetraenoate + AH2 = (15S)-hydroxy-(5Z,8Z,11Z,13E)-eicosatetraenoate + A + H2O [RHEA:48856]
  (5Z,8Z,11Z,14Z,17Z)-eicosapentaenoate + AH2 + O2 = (15R)-hydroxy-(5Z,8Z,11Z,13E,17Z)-eicosapentaenoate + A + H2O [RHEA:48840]
  prostaglandin G1 + AH2 = prostaglandin H1 + A + H2O [RHEA:50432]
  2-(prostaglandin G2)-sn-glycero-3-phosphoethanolamine + AH2 = 2-(prostaglandin H2)-sn-glycero-3-phosphoethanolamine + A + H2O [RHEA:54208]
  2-(prostaglandin G2)-sn-glycero-3-phosphocholine + AH2 = 2-(prostaglandin H2)-sn-glycero-3-phosphocholine + A + H2O [RHEA:54216]
  2-glyceryl-prostaglandin G2 + AH2 = 2-glyceryl-prostaglandin H2 + A + H2O [RHEA:45292]
  (5Z,8Z,11Z,14Z)-eicosatetraenoate + O2 = 11R-hydroperoxy-(5Z,8Z,12E,14Z)-eicosatetraenoate [RHEA:42280]
  2-(5Z,8Z,11Z,14Z)-eicosatetraenoyl-sn-glycero-3-phosphocholine + AH2 + O2 = 2-[(15R)-hydroxy-(5Z,8Z,11Z,13E)-eicosatetraenoyl]-sn-glycero-3-phosphocholine + A + H2O [RHEA:53680]
  (4Z,7Z,10Z,13Z,16Z,19Z)-docosahexaenoate + AH2 + O2 = 13-hydroxy-(4Z,7Z,10Z,14E,16Z,19Z)-docosahexaenoate + A + H2O [RHEA:48820]
  (4Z,7Z,10Z,13Z,16Z,19Z)-docosahexaenoate + AH2 + O2 = 17R-hydroxy-(4Z,7Z,10Z,13Z,15E,19Z)-docosahexaenoate + A + H2O [RHEA:48816]
  (5Z,8Z,11Z,14Z)-eicosatetraenoate + O2 = (15R)-hydroperoxy-(5Z,8Z,11Z,13E)-eicosatetraenoate [RHEA:42284]
  (5Z,8Z,11Z,14Z,17Z)-eicosapentaenoate + 2 O2 = prostaglandin G3 [RHEA:50444]
  (5Z,8Z,11Z,14Z,17Z)-eicosapentaenoate + AH2 + O2 = (11R)-hydroxy-(5Z,8Z,12E,14Z,17Z)-eicosapentaenoate + A + H2O [RHEA:50848]
  2-(5Z,8Z,11Z,14Z)-eicosatetraenoyl-sn-glycero-3-phosphoethanolamine + 2 O2 = 2-(prostaglandin G2)-sn-glycero-3-phosphoethanolamine [RHEA:54204]
  (5S)-hydroxy-(6E,8Z,11Z,14Z)-eicosatetraenoate + AH2 + O2 = (5S,15S)-dihydroxy-(6E,8Z,11Z,13E)-eicosatetraenoate + A + H2O [RHEA:48808]
  prostaglandin G3 + AH2 = prostaglandin H3 + A + H2O [RHEA:50448]
  2-(5Z,8Z,11Z,14Z)-eicosatetraenoyl-sn-glycero-3-phosphocholine + AH2 + O2 = 2-[(15S)-hydroxy-(5Z,8Z,11Z,13E)-eicosatetraenoyl]-sn-glycero-3-phosphocholine + A + H2O [RHEA:53684]
  (5S)-hydroxy-(6E,8Z,11Z,14Z)-eicosatetraenoate + AH2 + O2 = (5S,15R)-dihydroxy-(6E,8Z,11Z,13E)-eicosatetraenoate + A + H2O [RHEA:48812]
  (5Z,8Z,11Z,14Z)-eicosatetraenoate + AH2 + O2 = (11R)-hydroxy-(5Z,8Z,12E,14Z)-eicosatetraenoate + A + H2O [RHEA:50852]
  2-(5Z,8Z,11Z,14Z-eicosatetraenoyl)-glycerol + 2 O2 = 2-glyceryl-prostaglandin G2 [RHEA:45288]
  2-(5Z,8Z,11Z,14Z)-eicosatetraenoyl-sn-glycero-3-phosphocholine + AH2 + O2 = 2-[(11R)-hydroxy-(5Z,8Z,12E,14Z)-eicosatetraenoyl]-sn-glycero-3-phosphocholine + A + H2O [RHEA:53676]
Other members. Genes: PTGS1 (A0A2Y9R4C7)
